Organism: Ostreococcus lucimarinus
Source: MapMan bin assignment (Mercator4 X4, Ensembl Plants 39)

Genes assigned to this bin (1):
- OSTLU_17209 (hypothetical protein)

MapMan bin: Vesicle trafficking > regulation of membrane tethering and fusion > RAB-GTPase membrane association > RAB-GTPase geranylgeranyltransferase (RGT) complex > beta subunit
Identifier: 22.9.4.1.2
Parent bin: Vesicle trafficking > regulation of membrane tethering and fusion > RAB-GTPase membrane association > RAB-GTPase geranylgeranyltransferase (RGT) complex
